Pathway: Glycine, serine and threonine metabolism - Pyrobaculum neutrophilum
KEGG pathway tne00260
Organism: Pyrobaculum neutrophilum (Prokaryotes > Archaea > Thermoproteota > Pyrobaculum)
Genes are placed on KEGG's reference pathway by orthology. The organism may not use every step.
Class: Metabolism > Amino acid metabolism

Serine is derived from 3-phospho-D-glycerate, an intermediate of glycolysis, and glycine is derived from serine. Threonine is an essential amino acid, which animals cannot synthesize. In bacteria and plants, threonine is derived from aspartate.

## Threonine biosynthesis, aspartate => homoserine => threonine (module M00018, complete in this genome)
(1) L-Aspartate => 4-Phospho-L-aspartate. ATP + L-Aspartate <=> ADP + 4-Phospho-L-aspartate (R00480, EC 2.7.2.4). Catalysed by aspartate kinase: Tneu_1840.
(2) 4-Phospho-L-aspartate => L-Aspartate 4-semialdehyde. L-Aspartate 4-semialdehyde + Orthophosphate + NADP+ <=> 4-Phospho-L-aspartate + NADPH + H+ (R02291, EC 1.2.1.11). Catalysed by aspartate-semialdehyde dehydrogenase: Tneu_1841.
(3) L-Aspartate 4-semialdehyde <=> L-Homoserine. L-Homoserine + NAD+ <=> L-Aspartate 4-semialdehyde + NADH + H+ (R01773, EC 1.1.1.3). Catalysed by homoserine dehydrogenase: Tneu_1842. Alternatively: L-Homoserine + NADP+ <=> L-Aspartate 4-semialdehyde + NADPH + H+ (R01775, EC 1.1.1.3). Catalysed by homoserine dehydrogenase: Tneu_1842.
(4) L-Homoserine => O-Phospho-L-homoserine. ATP + L-Homoserine <=> ADP + O-Phospho-L-homoserine (R01771, EC 2.7.1.39). Catalysed by homoserine kinase: Tneu_0972.
(5) O-Phospho-L-homoserine => L-Threonine. O-Phospho-L-homoserine + H2O <=> L-Threonine + Orthophosphate (R01466, EC 4.2.3.1). Catalysed by threonine synthase: Tneu_1839.

## Serine biosynthesis, glycerate-3P => serine (module M00020, partly present)
(1) 3-Phospho-D-glycerate <=> 3-Phosphonooxypyruvate. 3-Phospho-D-glycerate + NAD+ <=> 3-Phosphonooxypyruvate + NADH + H+ (R01513, EC 1.1.1.95). Catalysed by D-3-phosphoglycerate dehydrogenase / 2-oxoglutarate reductase: Tneu_1556.
(2) 3-Phosphonooxypyruvate <=> O-Phospho-L-serine. Reaction R04173. No gene is listed for this step.
(3) O-Phospho-L-serine => L-Serine. O-Phospho-L-serine + H2O <=> L-Serine + Orthophosphate (R00582, EC 3.1.3.3). Catalysed by phosphoserine phosphatase: Tneu_1288.

## Further reactions
Glycine <=> L-Serine. 5,10-Methylenetetrahydrofolate + Glycine + H2O <=> Tetrahydrofolate + L-Serine (R00945, EC 2.1.2.1). Catalysed by glycine hydroxymethyltransferase: Tneu_0045.
L-Serine => Pyruvate. L-Serine <=> Pyruvate + Ammonia (R00220, EC 4.3.1.19). Catalysed by threonine dehydratase: Tneu_1467.
L-Threonine => 2-Oxobutanoate. L-Threonine <=> 2-Oxobutanoate + Ammonia (R00996, EC 4.3.1.19). Catalysed by threonine dehydratase: Tneu_1467.
L-Serine => L-Tryptophan. L-Serine + Indoleglycerol phosphate <=> L-Tryptophan + D-Glyceraldehyde 3-phosphate + H2O (R02722, EC 4.2.1.20). Catalysed by tryptophan synthase alpha chain: Tneu_1180; tryptophan synthase beta chain: Tneu_1176; tryptophan synthase beta chain: Tneu_1028.
2-Phospho-D-glycerate <=> 3-Phospho-D-glycerate (R01518, EC 5.4.2.12). Catalysed by 2,3-bisphosphoglycerate-independent phosphoglycerate mutase: Tneu_1474.

## Modules complete in this genome
Threonine biosynthesis, aspartate => homoserine => threonine (M00018)
